Disease: congenital nonspherocytic hemolytic anemia 3
Species: Mus musculus
Database: Rat Genome Database disease ontology annotations
Description: A congenital nonspherocytic hemolytic anemia that has material basis in homozygous or compound heterozygous mutation in the AK1 gene on chromosome 9q34.
Identifier: DOID:0051004
Synonyms: ADENYLATE KINASE DEFICIENCY; CNSHA3; Hemolytic Anemia due to Adenylate Kinase Deficiency
Parent terms: is a autosomal recessive disease; is a congenital nonspherocytic hemolytic anemia
Evidence codes: ISO sequence orthology

Genes annotated directly (1):
- Ak1 (adenylate kinase 1): ISO from CTD; ISO from OMIM
